Complement C2-B (Complement C2, C2, UniProt Q3SYW2)

Organism: Bos taurus
EC: 3.4.21.43

Function
Component C2 which is part of the classical pathway of the complement system is cleaved by activated factor C1 into two fragments: C2b and C2a. C2a, a serine protease, then combines with complement factor C4b to generate the C3 or C5 convertase (By similarity).

Reactions it takes part in
Complement C2 => C3C5 convertase (2) + Complement C2-B
Complement C2 with Mg++ => Complement C2-A + Complement C2-B